# Purine metabolism - Tepidiforma flava
KEGG pathway tfla00230
Organism: Tepidiforma flava (Prokaryotes > Bacteria > Chloroflexota > Tepidiforma)
Projected from a reference pathway through KEGG orthologs, so not all of it need apply to this organism.
Class: Metabolism > Nucleotide metabolism

[Guanine ribonucleotide biosynthesis, IMP => GDP,GTP (module M00050, complete in this genome)]
1. IMP => Xanthosine 5'-phosphate. IMP + NAD+ + H2O <=> Xanthosine 5'-phosphate + NADH + H+ (R01130, EC 1.1.1.205). Catalysed by IMP dehydrogenase: O0235_14620.
2. Xanthosine 5'-phosphate => GMP. ATP + Xanthosine 5'-phosphate + Ammonia <=> AMP + Diphosphate + GMP (R01230, EC 6.3.5.2). Catalysed by GMP synthase (glutamine-hydrolysing): guaA (O0235_00950). Alternatively: ATP + Xanthosine 5'-phosphate + L-Glutamine + H2O <=> AMP + Diphosphate + GMP + L-Glutamate (R01231, EC 6.3.5.2). Catalysed by GMP synthase (glutamine-hydrolysing): guaA.
3. GMP <=> GDP. ATP + GMP <=> ADP + GDP (R00332, EC 2.7.4.8). Catalysed by guanylate kinase: gmk (O0235_13455).
4. GDP <=> GTP. ATP + GDP <=> ADP + GTP (R00330, EC 2.7.4.6). Catalysed by nucleoside-diphosphate kinase: O0235_10800.

[Adenine ribonucleotide biosynthesis, IMP => ADP,ATP (module M00049, complete in this genome)]
1. IMP => N6-(1,2-Dicarboxyethyl)-AMP. GTP + IMP + L-Aspartate <=> GDP + Orthophosphate + N6-(1,2-Dicarboxyethyl)-AMP (R01135, EC 6.3.4.4). Catalysed by adenylosuccinate synthase: O0235_05695.
2. N6-(1,2-Dicarboxyethyl)-AMP => AMP. N6-(1,2-Dicarboxyethyl)-AMP <=> Fumarate + AMP (R01083, EC 4.3.2.2). Catalysed by adenylosuccinate lyase: purB (O0235_00970).
3. AMP <=> ADP. ATP + AMP <=> 2 ADP (R00127, EC 2.7.4.3). Catalysed by adenylate kinase: O0235_03490.
4. ADP <=> ATP. ATP + NDP <=> ADP + Nucleoside triphosphate (R00331, EC 2.7.4.6). Catalysed by nucleoside-diphosphate kinase: O0235_10800.

[De novo purine biosynthesis, PRPP + glutamine => IMP (module M00048, partly present)]
1. 5-Phospho-alpha-D-ribose 1-diphosphate + L-Glutamine => 5-Phosphoribosylamine. 5-Phosphoribosylamine + Diphosphate + L-Glutamate <=> L-Glutamine + 5-Phospho-alpha-D-ribose 1-diphosphate + H2O (R01072, EC 2.4.2.14). Catalysed by amidophosphoribosyltransferase: O0235_06240.
2. 5-Phosphoribosylamine => 5'-Phosphoribosylglycinamide. Reaction R04144. No gene is listed for this step.
3. 5'-Phosphoribosylglycinamide => 5'-Phosphoribosyl-N-formylglycinamide. Reaction R04325 or R06974. No gene is listed for this step.
4. 5'-Phosphoribosyl-N-formylglycinamide => 2-(Formamido)-N1-(5'-phosphoribosyl)acetamidine. ATP + 5'-Phosphoribosyl-N-formylglycinamide + L-Glutamine + H2O <=> ADP + Orthophosphate + 2-(Formamido)-N1-(5'-phosphoribosyl)acetamidine + L-Glutamate (R04463, EC 6.3.5.3). Catalysed by phosphoribosylformylglycinamidine synthase subunit PurS: purS (O0235_00985); phosphoribosylformylglycinamidine synthase subunit PurQ / glutaminase: purQ (O0235_08030); phosphoribosylformylglycinamidine synthase subunit PurL: purL (O0235_08040).
5. 2-(Formamido)-N1-(5'-phosphoribosyl)acetamidine => Aminoimidazole ribotide. ATP + 2-(Formamido)-N1-(5'-phosphoribosyl)acetamidine <=> ADP + Orthophosphate + Aminoimidazole ribotide (R04208, EC 6.3.3.1). Catalysed by phosphoribosylformylglycinamidine cyclo-ligase: purM (O0235_04900).
6. Aminoimidazole ribotide => 5-Carboxyamino-1-(5-phospho-D-ribosyl)imidazole. ATP + Aminoimidazole ribotide + HCO3- <=> ADP + Orthophosphate + 5-Carboxyamino-1-(5-phospho-D-ribosyl)imidazole (R07404, EC 6.3.4.18). Catalysed by 5-(carboxyamino)imidazole ribonucleotide synthase: purK (O0235_04785).
7. 5-Carboxyamino-1-(5-phospho-D-ribosyl)imidazole <=> 1-(5-Phospho-D-ribosyl)-5-amino-4-imidazolecarboxylate (R07405, EC 5.4.99.18). Catalysed by 5-(carboxyamino)imidazole ribonucleotide mutase: purE (O0235_04780).
8. 1-(5-Phospho-D-ribosyl)-5-amino-4-imidazolecarboxylate <=> 1-(5'-Phosphoribosyl)-5-amino-4-(N-succinocarboxamide)-imidazole. ATP + 1-(5-Phospho-D-ribosyl)-5-amino-4-imidazolecarboxylate + L-Aspartate <=> ADP + Orthophosphate + 1-(5'-Phosphoribosyl)-5-amino-4-(N-succinocarboxamide)-imidazole (R04591, EC 6.3.2.6). Catalysed by phosphoribosylaminoimidazole-succinocarboxamide synthase: O0235_00980.
9. 1-(5'-Phosphoribosyl)-5-amino-4-(N-succinocarboxamide)-imidazole <=> 1-(5'-Phosphoribosyl)-5-amino-4-imidazolecarboxamide. 1-(5'-Phosphoribosyl)-5-amino-4-(N-succinocarboxamide)-imidazole <=> Fumarate + 1-(5'-Phosphoribosyl)-5-amino-4-imidazolecarboxamide (R04559, EC 4.3.2.2). Catalysed by adenylosuccinate lyase: purB.
10. 1-(5'-Phosphoribosyl)-5-amino-4-imidazolecarboxamide => 1-(5'-Phosphoribosyl)-5-formamido-4-imidazolecarboxamide. 10-Formyltetrahydrofolate + 1-(5'-Phosphoribosyl)-5-amino-4-imidazolecarboxamide <=> Tetrahydrofolate + 1-(5'-Phosphoribosyl)-5-formamido-4-imidazolecarboxamide (R04560, EC 2.1.2.3). Catalysed by phosphoribosylaminoimidazolecarboxamide formyltransferase / IMP cyclohydrolase: O0235_05500.
11. 1-(5'-Phosphoribosyl)-5-formamido-4-imidazolecarboxamide <=> IMP. IMP + H2O <=> 1-(5'-Phosphoribosyl)-5-formamido-4-imidazolecarboxamide (R01127, EC 3.5.4.10). Catalysed by phosphoribosylaminoimidazolecarboxamide formyltransferase / IMP cyclohydrolase: O0235_05500.

[Deoxyribonucleotide biosynthesis, ADP/GDP/CDP/UDP => dATP/dGTP/dCTP/dUTP (module M00053, partly present)]
1. ADP => dADP. dADP + Thioredoxin disulfide + H2O <=> Thioredoxin + ADP (R02017, EC 1.17.4.1). Catalysed by ribonucleoside-diphosphate reductase alpha chain: O0235_02200.
2. dADP <=> dATP. ATP + dADP <=> ADP + dATP (R01137, EC 2.7.4.6). Catalysed by nucleoside-diphosphate kinase: O0235_10800.
3. New starting compound: GDP => dGDP. dGDP + Thioredoxin disulfide + H2O <=> GDP + Thioredoxin (R02019, EC 1.17.4.1). Catalysed by ribonucleoside-diphosphate reductase alpha chain: O0235_02200.
4. dGDP <=> dGTP. ATP + dGDP <=> ADP + dGTP (R01857, EC 2.7.4.6). Catalysed by nucleoside-diphosphate kinase: O0235_10800.
5. New starting compound: CDP => dCDP. dCDP + Thioredoxin disulfide + H2O <=> Thioredoxin + CDP (R02024, EC 1.17.4.1). Catalysed by ribonucleoside-diphosphate reductase alpha chain: O0235_02200.
6. dCDP => dCTP. ATP + dCDP <=> ADP + dCTP (R02326, EC 2.7.4.6). Catalysed by nucleoside-diphosphate kinase: O0235_10800.
7. New starting compound: UDP => dUDP. dUDP + Thioredoxin disulfide + H2O <=> Thioredoxin + UDP (R02018, EC 1.17.4.1). Catalysed by ribonucleoside-diphosphate reductase alpha chain: O0235_02200.
8. dUDP => dUTP. ATP + dUDP <=> ADP + dUTP (R02331, EC 2.7.4.6). Catalysed by nucleoside-diphosphate kinase: O0235_10800.

[Further reactions]
  D-Ribose 5-phosphate => 5-Phospho-alpha-D-ribose 1-diphosphate. ATP + D-Ribose 5-phosphate <=> AMP + 5-Phospho-alpha-D-ribose 1-diphosphate (R01049, EC 2.7.6.1). Catalysed by ribose-phosphate pyrophosphokinase: O0235_07165.
  1-(5'-Phosphoribosyl)-5-amino-4-imidazolecarboxamide <=> 5-Amino-4-imidazolecarboxyamide. 1-(5'-Phosphoribosyl)-5-amino-4-imidazolecarboxamide + Diphosphate <=> 5-Amino-4-imidazolecarboxyamide + 5-Phospho-alpha-D-ribose 1-diphosphate (R04378, EC 2.4.2.7). Catalysed by adenine phosphoribosyltransferase: O0235_12040.
  dAMP <=> dADP. ATP + dAMP <=> ADP + dADP (R01547, EC 2.7.4.3). Catalysed by adenylate kinase: O0235_03490.
  AMP <=> Adenine. AMP + Diphosphate <=> Adenine + 5-Phospho-alpha-D-ribose 1-diphosphate (R00190, EC 2.4.2.7). Catalysed by adenine phosphoribosyltransferase: O0235_12040.
  Urea => HCO3- + Ammonia. Urea + 2 H2O <=> HCO3- + 2 Ammonia (R13420, EC 3.5.1.5). Catalysed by urease subunit beta: ureB (O0235_01475); urease subunit gamma: O0235_01480.
  dGTP => dGMP. dGTP + H2O <=> dGMP + Diphosphate (R01855, EC 3.6.1.-). Catalysed by XTP/dITP diphosphohydrolase: rdgB (O0235_04655).
  dGMP <=> dGDP. ATP + dGMP <=> ADP + dGDP (R02090, EC 2.7.4.8). Catalysed by guanylate kinase: gmk.
  N6-Succino-2-amino-2'-deoxyadenylate => dZMP. N6-Succino-2-amino-2'-deoxyadenylate <=> dZMP + Fumarate (R12851, EC 4.3.2.2). Catalysed by adenylosuccinate lyase: purB.
  dZMP => dZDP. dZMP + ATP <=> dZDP + ADP (R12852, EC 2.7.4.8). Catalysed by guanylate kinase: gmk.
  dZDP => dZTP. dZDP + ATP <=> dZTP + ADP (R12853, EC 2.7.4.6). Catalysed by nucleoside-diphosphate kinase: O0235_10800.
  dGTP => Deoxyguanosine. dGTP + H2O <=> Deoxyguanosine + Triphosphate (R01856, EC 3.1.5.1). Catalysed by dGTPase: O0235_14045.
  GTP => Guanosine 3'-diphosphate 5'-triphosphate. ATP + GTP <=> AMP + Guanosine 3'-diphosphate 5'-triphosphate (R00429, EC 2.7.6.5). Catalysed by GTP diphosphokinase / guanosine-3',5'-bis(diphosphate) 3'-diphosphatase: O0235_12775.
  Guanosine 3'-diphosphate 5'-triphosphate <=> Guanosine 3',5'-bis(diphosphate). Guanosine 3'-diphosphate 5'-triphosphate + H2O <=> Guanosine 3',5'-bis(diphosphate) + Orthophosphate (R03409, EC 3.6.1.11, 3.6.1.40). Catalysed by exopolyphosphatase / guanosine-5'-triphosphate,3'-diphosphate pyrophosphatase: O0235_02465, O0235_10165.
  Guanosine 3',5'-bis(diphosphate) <=> GDP. Guanosine 3',5'-bis(diphosphate) + H2O <=> GDP + Diphosphate (R00336, EC 3.1.7.2). Catalysed by GTP diphosphokinase / guanosine-3',5'-bis(diphosphate) 3'-diphosphatase: O0235_12775.
  IDP <=> ITP. ATP + IDP <=> ADP + ITP (R00722, EC 2.7.4.6). Catalysed by nucleoside-diphosphate kinase: O0235_10800.
  ITP => IMP. ITP + H2O <=> IMP + Diphosphate (R00720, EC 3.6.1.66). Catalysed by XTP/dITP diphosphohydrolase: rdgB.
  ADP-ribose => D-Ribose 5-phosphate. ADP-ribose + H2O <=> AMP + D-Ribose 5-phosphate (R01054, EC 3.6.1.13, 3.6.1.-). Catalysed by ADP-ribose diphosphatase: O0235_02140.
  XTP => Xanthosine 5'-phosphate. XTP + H2O <=> Xanthosine 5'-phosphate + Diphosphate (R02720, EC 3.6.1.66). Catalysed by XTP/dITP diphosphohydrolase: rdgB.
  dIDP <=> dITP. ATP + dIDP <=> ADP + dITP (R03530, EC 2.7.4.6). Catalysed by nucleoside-diphosphate kinase: O0235_10800.
  dITP => 2'-Deoxyinosine 5'-phosphate. dITP + H2O <=> 2'-Deoxyinosine 5'-phosphate + Diphosphate (R03531, EC 3.6.1.66). Catalysed by XTP/dITP diphosphohydrolase: rdgB.
  2',3'-Cyclic AMP => 3'-AMP. 2',3'-Cyclic AMP + H2O <=> 3'-AMP (R03537, EC 3.1.4.16). Catalysed by 2',3'-cyclic-nucleotide 2'-phosphodiesterase: O0235_14585.
  2',3'-Cyclic GMP => Guanosine 3'-phosphate. 2',3'-Cyclic GMP + H2O <=> Guanosine 3'-phosphate (R05135, EC 3.1.4.16). Catalysed by 2',3'-cyclic-nucleotide 2'-phosphodiesterase: O0235_14585.
  Sulfate => Adenylyl sulfate. ATP + Sulfate <=> Diphosphate + Adenylyl sulfate (R00529, EC 2.7.7.4). Catalysed by sulfate adenylyltransferase subunit 1: O0235_13830; sulfate adenylyltransferase subunit 2: cysD (O0235_13825).
  Adenylyl sulfate => 3'-Phosphoadenylyl sulfate. ATP + Adenylyl sulfate <=> ADP + 3'-Phosphoadenylyl sulfate (R00509, EC 2.7.1.25). Catalysed by adenylylsulfate kinase: cysC (O0235_13820).

[Modules complete in this genome]
  Adenine ribonucleotide biosynthesis, IMP => ADP,ATP (M00049)
  Guanine ribonucleotide biosynthesis, IMP => GDP,GTP (M00050)
  PRPP biosynthesis, ribose-5P => PRPP (M00005)
